A KEGG organism pathway
Organism: Paracoccidioides lutzii Pb01 (Eukaryotes > Fungi > Ascomycetes > Eurotiomycetes)
Derived from the reference map by orthology, which does not show that the pathway is active here.
Only part of this genome's gene assignments is listed here.

Genes:
PAAG_03659: protein kinase gsk3 [K03083; EC 2.7.11.26]
PAAG_05033: mitogen-activated protein kinase [K04371; EC 2.7.11.24]
PAAG_00535: mitogen-activated protein kinase HOG1 [K04441; EC 2.7.11.24]
PAAG_07634: small GTPase RhoA [K04513]
PAAG_00875: ARP2/3 actin-organizing complex subunit Sop2 [K05757]
PAAG_00783: serine/threonine-protein phosphatase PP1 [K06269; EC 3.1.3.16]
PAAG_08593: serine/threonine-protein phosphatase PP1-alpha catalytic subunit [K06269; EC 3.1.3.16]
PAAG_06207 (PAAG_12180): MOB kinase activator 1 [K06685]
PAAG_02351: ras-1 [K07827]
PAAG_03139 (PAAG_11706): myosin I [K10356]
PAAG_02396: actin [K18584]

This pathway is Cadherin signaling - Paracoccidioides lutzii Pb01.
KEGG pathway pbl04519
